Nucleotide excision repair - Paenibacillus taichungensis
KEGG pathway ptac03420
Organism: Paenibacillus taichungensis (Prokaryotes > Bacteria > Bacilli > Paenibacillus)
Projected from a reference pathway through KEGG orthologs, so not all of it need apply to this organism.
Only part of this genome's gene assignments is listed here.
Class: Genetic Information Processing > Replication and repair

Nucleotide excision repair (NER) is a mechanism to recognize and repair bulky DNA damage caused by compounds, environmental carcinogens, and exposure to UV-light. In humans hereditary defects in the NER pathway are linked to at least three diseases: xeroderma pigmentosum (XP), Cockayne syndrome (CS), and trichothiodystrophy (TTD). The repair of damaged DNA involves at least 30 polypeptides within two different sub-pathways of NER known as transcription-coupled repair (TCR-NER) and global genome repair (GGR-NER). TCR refers to the expedited repair of lesions located in the actively transcribed strand of genes by RNA polymerase II (RNAP II). In GGR-NER the first step of damage recognition involves XPC-hHR23B complex together with XPE complex (in prokaryotes, uvrAB complex). The following steps of GGR-NER and TCR-NER are similar.

Genes
- ligA (ACJYJG_27960): DNA ligase (NAD+) [K01972; EC 6.5.1.2]
- polA (ACJYJG_09935): DNA polymerase I [K02335; EC 2.7.7.7]
- uvrB (ACJYJG_28035): excinuclease ABC subunit B [K03702]
